Chorismate biosynthesis in Marinobacter nauticus

Class: Metabolic intermediate biosynthesis. Proteins placed by automatic annotation (unreviewed entries).

Sub-pathway: chorismate from D-erythrose 4-phosphate and phosphoenolpyruvate
Step 1 of 7: 3-deoxy-7-phosphoheptulonate synthase (EC 2.5.1.54). Genes: BEE62_02790 (A0A1M2UUV6), BEE62_10655 (A0A1M2UYS2)
  D-erythrose 4-phosphate + phosphoenolpyruvate + H2O = 7-phospho-2-dehydro-3-deoxy-D-arabino-heptonate + phosphate [RHEA:14717]
Step 2 of 7: 3-dehydroquinate synthase (EC 4.2.3.4). Genes: aroB (BEE62_15725, A0A1M2UT46)
  7-phospho-2-dehydro-3-deoxy-D-arabino-heptonate = 3-dehydroquinate + phosphate [RHEA:21968]
Step 3 of 7: 3-dehydroquinate dehydratase (EC 4.2.1.10). Genes: aroQ (BEE62_03035, A0A1M2UUY5)
  3-dehydroquinate = 3-dehydroshikimate + H2O [RHEA:21096]
Step 4 of 7: shikimate dehydrogenase (NADP(+)) (EC 1.1.1.25). Genes: aroE (BEE62_00500, A0A1M2UTS7)
  shikimate + NADP(+) = 3-dehydroshikimate + NADPH + H(+) [RHEA:17737]
Step 5 of 7: shikimate kinase (EC 2.7.1.71). Genes: aroK (BEE62_15730, A0A1M2UT20)
  shikimate + ATP = 3-phosphoshikimate + ADP + H(+) [RHEA:13121]
Step 6 of 7: 3-phosphoshikimate 1-carboxyvinyltransferase (EC 2.5.1.19). Genes: aroA (BEE62_08800, A0A1M2UXT8)
  3-phosphoshikimate + phosphoenolpyruvate = 5-O-(1-carboxyvinyl)-3-phosphoshikimate + phosphate [RHEA:21256]
Step 7 of 7: chorismate synthase (EC 4.2.3.5). Genes: aroC (BEE62_10770, A0A1M2UYU6)
  5-O-(1-carboxyvinyl)-3-phosphoshikimate = chorismate + phosphate [RHEA:21020]
